Organism: Methylomonas methanica MC09, genome GCF_000214665.1 (Gammaproteobacteria); 4 of 8 orthologous groups of one pathway present.

- PdxB, 4-phosphoerythronate dehydrogenase (COG1052; EC 1.1.1.290): METME_RS13620 (WP_013819322.1, 322 aa)
  4-phospho-D-erythronate + NAD(+) = (R)-3-hydroxy-2-oxo-4-phosphooxybutanoate + NADH + H(+)
- dxs, Deoxyxylulose-5-phosphate synthase (COG1154; EC 2.2.1.7): METME_RS17390 (WP_013820060.1, 620 aa), METME_RS17445 (WP_013820071.1, 620 aa)
  D-glyceraldehyde 3-phosphate + pyruvate + H(+) = 1-deoxy-D-xylulose 5-phosphate + CO2
- pdxA, 4-hydroxy-L-threonine phosphate dehydrogenase PdxA (COG1995; EC 1.1.1.262): METME_RS20150 (WP_013820583.1, 344 aa)
  4-(phosphooxy)-L-threonine + NAD(+) = 3-amino-2-oxopropyl phosphate + CO2 + NADH
- pdxJ, Pyridoxine 5'-phosphate synthase PdxJ (COG0854; EC 2.6.99.2): METME_RS18855 (WP_013820335.1, 247 aa)
  3-amino-2-oxopropyl phosphate + 1-deoxy-D-xylulose 5-phosphate = pyridoxine 5'-phosphate + phosphate + 2 H2O + H(+)
Not found in this genome: pdxK (COG2240), pdxH (COG0259), SNZ1 (COG0214), SNZ2 (COG0311)

Pathway or system: Pyridoxal phosphate biosynthesis.
